Lipid metabolism > lipid A biosynthesis > UDP-3-O-acyl N-acetylglucosamine deacetylase (LpxC)
Zea mays, MapMan bin assignment (PLAZA 5.0)

Identifier: 5.6.2
Parent bin: Lipid metabolism > lipid A biosynthesis

Genes assigned to this bin (1):
- LOC103644520 (probable UDP-3-O-acyl-N-acetylglucosamine deacetylase 1, mitochondrial)
